A KEGG organism pathway
Organism: Candidatus Ornithobacterium hominis (Prokaryotes > Bacteria > Bacteroidota > Ornithobacterium)
Derived from the reference map by orthology, which does not show that the pathway is active here.
Only part of this genome's gene assignments is listed here.

Reaction sequence 1
Step 1: L-Methionine => S-Adenosyl-L-methionine. Orthophosphate + Diphosphate + S-Adenosyl-L-methionine <=> ATP + L-Methionine + H2O (R00177, EC 2.5.1.6). Catalysed by S-adenosylmethionine synthetase: metK (MSHRCOH1_01740).
Step 2: S-Adenosyl-L-methionine => S-Adenosyl-L-homocysteine. S-Adenosyl-L-methionine + DNA cytosine <=> S-Adenosyl-L-homocysteine + 5-Methylcytosine in DNA (R04858, EC 2.1.1.37). Catalysed by DNA (cytosine-5)-methyltransferase 1: MSHRCOH1_04400.
Step 3: S-Adenosyl-L-homocysteine => L-Homocysteine. S-Adenosyl-L-homocysteine + H2O <=> Adenosine + L-Homocysteine (R00192, EC 3.13.2.1). Catalysed by adenosylhomocysteinase: ahcY (MSHRCOH1_02350).
Step 4: L-Serine + L-Homocysteine => L-Cystathionine. L-Serine + L-Homocysteine <=> L-Cystathionine + H2O (R01290, EC 4.2.1.22). Catalysed by cystathionine beta-synthase: MSHRCOH1_01855.

Reaction sequence 2
Step 1: L-Serine <=> O-Acetyl-L-serine. L-Serine + Acetyl-CoA <=> O-Acetyl-L-serine + CoA (R00586, EC 2.3.1.30). Catalysed by serine O-acetyltransferase: MSHRCOH1_08695.
Step 2: O-Acetyl-L-serine + Hydrogen sulfide => L-Cysteine. O-Acetyl-L-serine + Hydrogen sulfide <=> L-Cysteine + Acetate (R00897, EC 2.5.1.47). Catalysed by cysteine synthase: cysK (MSHRCOH1_02120).

Reaction sequence 3 (genes listed for only part of it)
Step 1: L-Aspartate => 4-Phospho-L-aspartate. ATP + L-Aspartate <=> ADP + 4-Phospho-L-aspartate (R00480, EC 2.7.2.4). Catalysed by bifunctional aspartokinase / homoserine dehydrogenase 1: thrA (MSHRCOH1_04455).
Step 2: 4-Phospho-L-aspartate => L-Aspartate 4-semialdehyde. Reaction R02291.
Step 3: L-Aspartate 4-semialdehyde <=> L-Homoserine. L-Homoserine + NAD+ <=> L-Aspartate 4-semialdehyde + NADH + H+ (R01773, EC 1.1.1.3). Catalysed by bifunctional aspartokinase / homoserine dehydrogenase 1: thrA. Alternatively: L-Homoserine + NADP+ <=> L-Aspartate 4-semialdehyde + NADPH + H+ (R01775, EC 1.1.1.3). Catalysed by bifunctional aspartokinase / homoserine dehydrogenase 1: thrA.
Step 4: L-Homoserine <=> O-Succinyl-L-homoserine. Reaction R01777.
Step 5: O-Succinyl-L-homoserine => L-Cystathionine. O-Succinyl-L-homoserine + L-Cysteine <=> L-Cystathionine + Succinate (R03260, EC 2.5.1.48). Catalysed by cystathionine gamma-synthase: MSHRCOH1_00650.
Step 6: From the product of step 3: L-Homoserine => O-Phospho-L-homoserine. Reaction R01771.
Step 7: O-Phospho-L-homoserine => L-Cystathionine. Reaction R13363.
Step 8: L-Cystathionine => L-Homocysteine. L-Cystathionine + H2O <=> L-Homocysteine + Ammonia + Pyruvate (R01286, EC 4.4.1.13). Catalysed by cysteine-S-conjugate beta-lyase: patB (MSHRCOH1_05395).
Step 9: L-Homocysteine => L-Methionine. 5-Methyltetrahydropteroyltri-L-glutamate + L-Homocysteine <=> Tetrahydropteroyltri-L-glutamate + L-Methionine (R04405, EC 2.1.1.14). Catalysed by 5-methyltetrahydropteroyltriglutamate--homocysteine methyltransferase: metE (MSHRCOH1_07285).

Further reactions
O-Acetyl-L-homoserine => L-Homocysteine. O-Acetyl-L-homoserine + Thiosulfate + Thioredoxin + H+ <=> L-Homocysteine + Sulfite + Thioredoxin disulfide + Acetate (R02026). Catalysed by cystathionine gamma-synthase: MSHRCOH1_00650.
O-Acetyl-L-homoserine => L-Cystathionine. O-Acetyl-L-homoserine + L-Cysteine <=> L-Cystathionine + Acetate (R03217, EC 2.5.1.48). Catalysed by cystathionine gamma-synthase: MSHRCOH1_00650.
O-Succinyl-L-homoserine => 2-Oxobutanoate. O-Succinyl-L-homoserine + H2O <=> 2-Oxobutanoate + Succinate + Ammonia (R00999, EC 2.5.1.48). Catalysed by cystathionine gamma-synthase: MSHRCOH1_00650.
2-Oxobutanoate <=> (S)-2-Aminobutanoate. (S)-2-Aminobutanoate + 2-Oxoglutarate <=> 2-Oxobutanoate + L-Glutamate (R10991, EC 2.6.1.42). Catalysed by branched-chain amino acid aminotransferase: MSHRCOH1_05175, MSHRCOH1_08505.
O-Succinyl-L-homoserine => L-Homocysteine. O-Succinyl-L-homoserine + Hydrogen sulfide <=> L-Homocysteine + Succinate (R01288, EC 2.5.1.48). Catalysed by cystathionine gamma-synthase: MSHRCOH1_00650.
L-Cysteine <=> Pyruvate. L-Cysteine + H2O <=> Hydrogen sulfide + Pyruvate + Ammonia (R00782, EC 4.4.1.13). Catalysed by cysteine-S-conjugate beta-lyase: patB.
L-Cystine => Thiocysteine. L-Cystine + H2O <=> Pyruvate + Ammonia + Thiocysteine (R02408, EC 4.4.1.13). Catalysed by cysteine-S-conjugate beta-lyase: patB.
O-Phospho-L-serine <=> 3-Phosphonooxypyruvate. O-Phospho-L-serine + 2-Oxoglutarate <=> 3-Phosphonooxypyruvate + L-Glutamate (R04173, EC 2.6.1.52). Catalysed by phosphoserine aminotransferase: serC (MSHRCOH1_04085).
O-Phospho-L-serine => L-Cysteine. O-Phospho-L-serine + Hydrogen sulfide <=> L-Cysteine + Orthophosphate (R07274, EC 2.5.1.47). Catalysed by cysteine synthase: cysK.

Name of this pathway: Cysteine and methionine metabolism - Candidatus Ornithobacterium hominis
KEGG pathway ohm00270
Class: Metabolism > Amino acid metabolism

Cysteine and methionine are sulfur-containing amino acids. Cysteine is synthesized from serine through different pathways in different organism groups. In bacteria and plants, cysteine is converted from serine (via acetylserine) by transfer of hydrogen sulfide. In animals, methionine-derived homocysteine is used as sulfur source and its condensation product with serine (cystathionine) is converted to cysteine. Cysteine is metabolized to pyruvate in multiple routes. Methionine is an essential amino acid, which animals cannot synthesize. In bacteria and plants, methionine is synthesized from aspartate. S-Adenosylmethionine (SAM), synthesized from methionine and ATP, is a methyl group donor in many important transfer reactions including DNA methylation for regulation of gene expression. SAM may also be used to regenerate methionine in the methionine salvage pathway.

Modules complete in this genome
Cysteine biosynthesis, serine => cysteine (M00021)
Methionine degradation (M00035)
